EMBL GEMs Bacillus panaciterrae DSM 19096: Citric Acid Cycle
Organism: Bacillus panaciterrae DSM 19096
9 reactions and 15 genes.
The model file names no subsystems; reactions are grouped by the subsystem or pathway that their identifiers have in BiGG, VMH, KEGG or MetaCyc, so a group may be only a fragment of its pathway.

- 2-Oxoglutarate + Coenzyme A + Nicotinamide adenine dinucleotide → CO2 + Nicotinamide adenine dinucleotide - reduced + Succinyl-CoA in the cytosol. 2-Oxogluterate dehydrogenase (EC 2.3.1.61), encoded by WP_028398860.1 and WP_028399429.1 and WP_028399430.1.
- ATP + Coenzyme A + Succinate ⇌ ADP + Phosphate + Succinyl-CoA in the cytosol. Succinyl-CoA synthetase (ADP-forming) (EC 6.2.1.5), encoded by WP_028398997.1 and WP_028398998.1.
- Fumarate + H2O ⇌ L-Malate in the cytosol. Fumarase (EC 4.2.1.2), encoded by WP_028401876.1 or WP_034670433.1.
- L-Malate + Nicotinamide adenine dinucleotide ⇌ H+ + Nicotinamide adenine dinucleotide - reduced + Oxaloacetate in the cytosol. Malate dehydrogenase (EC 1.1.1.37), encoded by WP_028400942.1.
- Acetyl-CoA + H2O + Oxaloacetate → Citrate + Coenzyme A + H+ in the cytosol. Citrate synthase (EC 2.3.3.3), encoded by WP_028400824.1 or WP_028401415.1.
- Citrate ⇌ Isocitrate in the cytosol. Aconitase (EC 4.2.1.3), encoded by WP_028399593.1 or WP_028399899.1.
- L-Malate + Ubiquinone-8 → Oxaloacetate + Ubiquinol-8 in the cytosol. Malate dehydrogenase (ubiquinone 8 as acceptor), encoded by WP_028399102.1.
- L-Malate + Menaquinone 8 → Menaquinol 8 + Oxaloacetate in the cytosol. Malate dehydrogenase (menaquinone 8 as acceptor), encoded by WP_028403265.1.
- 2-Oxoglutarate + H+ → CO2 + Succinic semialdehyde in the cytosol. 2 oxoglutarate decarboxylase (EC 4.1.1.71), encoded by WP_028399696.1.